Starch biosynthesis in Coptis chinensis

Class: Glycan biosynthesis. Proteins placed by automatic annotation (unreviewed entries).

Member: glucose-1-phosphate adenylyltransferase (EC 2.7.7.27). Genes: IFM89_009404 (A0A835GVZ6), IFM89_017496 (A0A835HW42)
  alpha-D-glucose 1-phosphate + ATP + H(+) = ADP-alpha-D-glucose + diphosphate [RHEA:12120]
Member: starch synthase (EC 2.4.1.21). Genes: IFM89_031314 (A0A835J0U1), IFM89_038039 (A0A835LCS7), IFM89_006098 (A0A835LDJ3), IFM89_038038 (A0A835LFN4), IFM89_017037 (A0A835LQH5), IFM89_005494 (A0A835LZ93)
  [(1->4)-alpha-D-glucosyl](n) + ADP-alpha-D-glucose = [(1->4)-alpha-D-glucosyl](n+1) + ADP + H(+) [RHEA:18189]
Other members. Genes: IFM89_027999 (A0A835GYC6), IFM89_015964 (A0A835HDK2), IFM89_032978 (A0A835HLE1), IFM89_010082 (A0A835I1Y5)
